MapMan bin: RNA biosynthesis > RNA polymerase II-dependent transcription > transcription elongation > ELONGATOR transcription elongation complex > associated regulatory component DRL1
Species: Allium sativum
Database: MapMan bin assignment (PLAZA 5.0)
Identifier: 15.3.5.2.7
Parent bin: RNA biosynthesis > RNA polymerase II-dependent transcription > transcription elongation > ELONGATOR transcription elongation complex

Genes assigned to this bin (2):
- Asa3G02490
- Asa8G00233
